Organism: Cynara cardunculus var. scolymus

Inferred computationally, by protein orthology, from the curated rice pathway; names of forms and residue numbers follow that pathway's proteins.

Steps (the source gives no order):

Reaction 1: Formation of L-Asn catalyzed by asparagine synthase
Inputs: L-Gln + L-Asp + ATP + H2O
Outputs: PPi + L-Glu + L-Asn + AMP
Compartment: cytosol
Enzyme or catalyst: Ccrd_026425, asparagine synthase (glutamine-hydrolyzing) activity (EC 6.3.5.4)
Where:
  L-Gln = L-glutamine zwitterion
  L-Asp = L-aspartate(1-)
  L-Glu = L-glutamate(1-)
  L-Asn = L-asparagine zwitterion
Follows, from another pathway: Aspartate aminotransferase

Reaction 2: Aspartate--ammonia ligase
Inputs: L-Asp + NH3 + ATP
Outputs: PPi + L-Asn + AMP
Compartment: cytosol
Enzyme or catalyst: Ccrd_026425, aspartate-ammonia ligase activity (EC 6.3.1.1)

Participating genes (1): Ccrd_026425

These steps make up the pathway: Asparagine biosynthesis III
Plant Reactome R-CCD-1119354; GO: L-asparagine biosynthetic process (GO:0070981)

Parent pathway: Amino acid biosynthesis